Chorismate biosynthesis in Paenibacillus donghaensis

Class: Metabolic intermediate biosynthesis. Proteins placed by automatic annotation (unreviewed entries).

Sub-pathway: chorismate from D-erythrose 4-phosphate and phosphoenolpyruvate
Step 2 of 7: 3-dehydroquinate synthase (EC 4.2.3.4). Genes: aroB (B9T62_20185, A0A2Z2KR97)
  7-phospho-2-dehydro-3-deoxy-D-arabino-heptonate = 3-dehydroquinate + phosphate [RHEA:21968]
Step 3 of 7: 3-dehydroquinate dehydratase (EC 4.2.1.10). Genes: aroD (B9T62_37335, A0A2Z2KN66)
  3-dehydroquinate = 3-dehydroshikimate + H2O [RHEA:21096]
Step 4 of 7: shikimate dehydrogenase (NADP(+)) (EC 1.1.1.25). Genes: aroE (B9T62_03280, A0A2Z2KJF3)
  shikimate + NADP(+) = 3-dehydroshikimate + NADPH + H(+) [RHEA:17737]
Step 5 of 7: shikimate kinase (EC 2.7.1.71). Genes: aroK (B9T62_09515, A0A2Z2KDC1)
  shikimate + ATP = 3-phosphoshikimate + ADP + H(+) [RHEA:13121]
Step 6 of 7: 3-phosphoshikimate 1-carboxyvinyltransferase (EC 2.5.1.19). Genes: aroA (B9T62_09525, A0A2Z2KBH1)
  3-phosphoshikimate + phosphoenolpyruvate = 5-O-(1-carboxyvinyl)-3-phosphoshikimate + phosphate [RHEA:21256]
Step 7 of 7: chorismate synthase (EC 4.2.3.5). Genes: aroC (B9T62_20190, A0A2Z2KNV9)
  5-O-(1-carboxyvinyl)-3-phosphoshikimate = chorismate + phosphate [RHEA:21020]
